536441.7 (emmamglass/ProbioticsAndWomensHealth): Pyruvate metabolism
Organism: Chryseobacterium taklimakanense
9 reactions and 12 genes.
The model file names no subsystems; reactions are grouped by the subsystem or pathway that their identifiers have in BiGG, VMH, KEGG or MetaCyc, so a group may be only a fragment of its pathway.
The model names genes by KEGG entries, such as phar:NCTC13077_00731. These are probably homologs, not this organism's own genes.

reaction | equation | compartment | EC | gene rule | PMID
rxn32413_c: ATP:acetate adenylyltransferase | ATP + Acetate → Acetyl adenylate + PPi | cytosol | 6.2.1.1 | ctak:4412677_00672 | -
rxn33484_c: Acetyl Adenylate:Coa Acetyltransferase | CoA + Acetyl adenylate ⇌ AMP + Acetyl-CoA + H+ | cytosol | 6.2.1.1 | ctak:4412677_00672 | -
rxn34244_c: Malate Synthase | H2O + Acetyl-CoA + Glyoxalate → CoA + H+ + L-Malate | cytosol | 2.3.3.9, 4.1.3.2 | ctak:4412677_02016 | -
rxn27983_c: Malate Dehydrogenase (Oxaloacetate Decarboxylating) (Nadp+) | NADP + L-Malate ⇌ NADPH + CO2 + Pyruvate | cytosol | 1.1.1.40 | ctak:4412677_02252 | -
rxn01667_c: NTP:pyruvate O2-phosphotransferase | NTP + Pyruvate ⇌ NDP + Phosphoenolpyruvate + H+ | cytosol | 2.7.1.40 | ctak:4412677_01253 | -
rxn32421_c: Phosphoenolpyruvate Carboxylase | H2O + CO2 + Phosphoenolpyruvate ⇌ Phosphate + Oxaloacetate + H+ | cytosol | 4.1.1.31 | ctak:4412677_00061 | -
rxn00935_c: (S)-Malate:(acceptor) oxidoreductase | FAD + L-Malate ⇌ Oxaloacetate + FADH2 | cytosol | 1.1.5.4 | ctak:4412677_02379 | -
rxn33079_c: Glyoxalase Ii | (R)-S-Lactoylglutathione + H2O ⇌ GSH + D-Lactate + H+ | cytosol | 3.1.2.6 | phar:NCTC13077_00731 or ctak:4412677_01978 or ctak:4412677_01591 or shg:Sph21_3596 | -
rxn38132_c: (R)-S-Lactoylglutathione methylglyoxal-lyase (isomerizing) | (R)-S-Lactoylglutathione ⇌ 2-Oxopropanal + GSH | cytosol | 4.4.1.5 | far:ABE41_008000 or bwd:CT694_19100 | -